MapMan bin: Protein modification > lipidation > glycophosphatidylinositol (GPI) anchor addition > GPI pre-assembly > mannosyltransferase-I complex > alpha-1,4-mannosyltransferase component PIG-M
Species: Glycine max
Database: MapMan bin assignment (MapMan store resource 533)
Identifier: 18.3.4.1.3.1
Parent bin: Protein modification > lipidation > glycophosphatidylinositol (GPI) anchor addition > GPI pre-assembly > mannosyltransferase-I complex

Genes assigned to this bin (1):
- LOC100786062 (GPI mannosyltransferase 1)
